Xylene degradation - Frateuria edaphi
KEGG pathway fed00622
Organism: Frateuria edaphi (Prokaryotes > Bacteria > other Gammaproteobacteria > Frateuria)
Projected from a reference pathway through KEGG orthologs, so not all of it need apply to this organism.
Class: Metabolism > Xenobiotics biodegradation and metabolism

Reactions
2-Hydroxy-5-methyl-cis,cis-muconic semialdehyde => 2-Hydroxy-5-methyl-cis,cis-muconate. 2-Hydroxy-5-methyl-cis,cis-muconic semialdehyde + NAD+ + H2O <=> 2-Hydroxy-5-methyl-cis,cis-muconate + NADH + H+ (R05353, EC 1.2.1.85). Catalysed by aminomuconate-semialdehyde/2-hydroxymuconate-6-semialdehyde dehydrogenase: LQ772_10970.
2-Hydroxy-5-methyl-cis,cis-muconate <=> 2-Oxo-5-methyl-cis-muconate (R05389, EC 5.3.2.6). Catalysed by 4-oxalocrotonate tautomerase: LQ772_15955.
